Lipoprotein biosynthesis (N-acyl transfer) in Chondromyces crocatus

Class: Protein modification. Proteins placed by automatic annotation (unreviewed entries).

Member: apolipoprotein N-acyltransferase (EC 2.3.1.269). Genes: lnt (CMC5_046390, A0A0K1EHZ9), lnt (CMC5_078720, A0A0K1ESM0)
  N-terminal S-1,2-diacyl-sn-glyceryl-L-cysteinyl-[lipoprotein] + a glycerophospholipid = N-acyl-S-1,2-diacyl-sn-glyceryl-L-cysteinyl-[lipoprotein] + a 2-acyl-sn-glycero-3-phospholipid + H(+) [RHEA:48228]
